One subsystem of Aliivibrio_finisterrensis_MAG_01_testmultiplegenomes (TheMEMOLab/SalmonMicrobialGenomeAtlas_SMGA), a genome-scale metabolic model of Aliivibrio finisterrensis: 14 reactions and 12 genes.

1. 2-dehydro-3-deoxy-D-gluconate-6-phosphate
   2-Dehydro-3-deoxy-D-gluconate 6-phosphate <-> Glyceraldehyde 3-phosphate + Pyruvate  (cytosol)
   Genes: Aliivibrio_finisterrensis_MAG_01__testmultiplegenomes.RAST.CDS.430

2. 2-Deoxy-D-ribose-5-phosphate acetaldehyde-lyase
   2-deoxy-D-ribose 5-phosphate(2-) <-> Acetaldehyde + Glyceraldehyde 3-phosphate  (cytosol)
   Genes: Aliivibrio_finisterrensis_MAG_01__testmultiplegenomes.RAST.CDS.928

3. Transaldolase, EC 2.2.1.2
   Glyceraldehyde 3-phosphate + Sedoheptulose 7-phosphate <-> D-Erythrose 4-phosphate + D-Fructose 6-phosphate  (cytosol)
   Genes: Aliivibrio_finisterrensis_MAG_01__testmultiplegenomes.RAST.CDS.1038

4. Sedoheptulose 1,7-bisphosphate D-glyceraldehyde-3-phosphate-lyase, EC 4.1.2, 4.1.2.13
   Sedoheptulose 1,7-bisphosphate <-> Dihydroxyacetone phosphate + D-Erythrose 4-phosphate  (cytosol)
   Genes: Aliivibrio_finisterrensis_MAG_01__testmultiplegenomes.RAST.CDS.1042

5. Transketolase, EC 2.2.1.1
   D-Erythrose 4-phosphate + D-xylulose 5-phosphate(2-) <-> D-Fructose 6-phosphate + Glyceraldehyde 3-phosphate  (cytosol)
   Genes: Aliivibrio_finisterrensis_MAG_01__testmultiplegenomes.RAST.CDS.1039 or Aliivibrio_finisterrensis_MAG_01__testmultiplegenomes.RAST.CDS.938

6. Transketolase, EC 2.2.1.1
   alpha-D-Ribose 5-phosphate + D-xylulose 5-phosphate(2-) <-> Glyceraldehyde 3-phosphate + Sedoheptulose 7-phosphate  (cytosol)
   Genes: Aliivibrio_finisterrensis_MAG_01__testmultiplegenomes.RAST.CDS.1039 or Aliivibrio_finisterrensis_MAG_01__testmultiplegenomes.RAST.CDS.938

7. ATPSedoheptulose 7-phosphate 1-phosphotransferase, EC 2.7.1, 2.7.1.11
   ATP + Sedoheptulose 7-phosphate -> ADP + H+ + Sedoheptulose 1,7-bisphosphate  (cytosol)
   Genes: Aliivibrio_finisterrensis_MAG_01__testmultiplegenomes.RAST.CDS.90

8. Phosphogluconate Dehydrogenase, EC 1.1.1.351, 1.1.1.44
   6-Phospho-D-gluconate + NADP+ -> CO2 + NADPH + D-ribulose 5-phosphate(2-)  (cytosol)
   Genes: Aliivibrio_finisterrensis_MAG_01__testmultiplegenomes.RAST.CDS.1347 or Aliivibrio_finisterrensis_MAG_01__testmultiplegenomes.RAST.CDS.1347

9. Ribulose 5-Phosphate 3-Epimerase, EC 5.1.3.1
   D-ribulose 5-phosphate(2-) <-> D-xylulose 5-phosphate(2-)  (cytosol)
   Genes: Aliivibrio_finisterrensis_MAG_01__testmultiplegenomes.RAST.CDS.1406

10. Ribose-5-Phosphate Isomerase, EC 5.3.1.6
   alpha-D-Ribose 5-phosphate <-> D-ribulose 5-phosphate(2-)  (cytosol)
   Genes: Aliivibrio_finisterrensis_MAG_01__testmultiplegenomes.RAST.CDS.216

11. phosphogluconate dehydrogenase, NAD-dependent
   6-Phospho-D-gluconate + NAD+ -> CO2 + NADH + D-ribulose 5-phosphate(2-)  (cytosol)
   Genes: Aliivibrio_finisterrensis_MAG_01__testmultiplegenomes.RAST.CDS.1347

12. Phosphopentomutase, EC 5.4.2, 5.4.2.2, 5.4.2.7
   alpha-D-Ribose 1-phosphate <-> alpha-D-Ribose 5-phosphate  (cytosol)
   Genes: Aliivibrio_finisterrensis_MAG_01__testmultiplegenomes.RAST.CDS.926

13. Phosphoribosylpyrophosphate Synthetase, EC 2.7.6.1
   ATP + alpha-D-Ribose 5-phosphate <-> AMP + H+ + 5-Phospho-alpha-D-ribose 1-diphosphate  (cytosol)
   Genes: Aliivibrio_finisterrensis_MAG_01__testmultiplegenomes.RAST.CDS.557

14. 2-Deoxy-D-Ribose 1-Phosphate 1, 5-Phosphomutase Ec:5.4.2.7
   2-Deoxy-D-ribose 1-phosphate <-> 2-deoxy-D-ribose 5-phosphate(2-)  (cytosol)
   Genes: Aliivibrio_finisterrensis_MAG_01__testmultiplegenomes.RAST.CDS.926

Genes: Aliivibrio_finisterrensis_MAG_01__testmultiplegenomes.RAST.CDS.928, Aliivibrio_finisterrensis_MAG_01__testmultiplegenomes.RAST.CDS.430, Aliivibrio_finisterrensis_MAG_01__testmultiplegenomes.RAST.CDS.1042, Aliivibrio_finisterrensis_MAG_01__testmultiplegenomes.RAST.CDS.1347, Aliivibrio_finisterrensis_MAG_01__testmultiplegenomes.RAST.CDS.90, Aliivibrio_finisterrensis_MAG_01__testmultiplegenomes.RAST.CDS.926, Aliivibrio_finisterrensis_MAG_01__testmultiplegenomes.RAST.CDS.557, Aliivibrio_finisterrensis_MAG_01__testmultiplegenomes.RAST.CDS.1406, Aliivibrio_finisterrensis_MAG_01__testmultiplegenomes.RAST.CDS.216, Aliivibrio_finisterrensis_MAG_01__testmultiplegenomes.RAST.CDS.1038, Aliivibrio_finisterrensis_MAG_01__testmultiplegenomes.RAST.CDS.1039, Aliivibrio_finisterrensis_MAG_01__testmultiplegenomes.RAST.CDS.938

Subsystem: Pentose phosphate pathway